Organism: Calidifontibacillus erzurumensis. Proteins placed by automatic annotation (unreviewed entries).

Sub-pathway: AMP from ADP
Step 1 of 1: adenylate kinase (EC 2.7.4.3). Genes: adk (HR057_12485, A0A8J8GG86)
  AMP + ATP = 2 ADP [RHEA:12973]

Sub-pathway: AMP from adenine
Step 1 of 1: adenine phosphoribosyltransferase (EC 2.4.2.7). Genes: apt (HR057_00170, A0A8J8GA75)
  AMP + diphosphate = 5-phospho-alpha-D-ribose 1-diphosphate + adenine [RHEA:16609]

Pathway: AMP biosynthesis via salvage pathway (purine metabolism) in Calidifontibacillus erzurumensis.
